EMBL GEMs Rhodovibrio salinarum DSM 9154: TCA cycle
Organism: Rhodovibrio salinarum DSM 9154
3 reactions and 5 genes.
The model file names no subsystems; reactions are grouped by the subsystem or pathway that their identifiers have in BiGG, VMH, KEGG or MetaCyc, so a group may be only a fragment of its pathway.

- ATP + Bicarbonate + Pyruvate → ADP + H+ + Oxaloacetate + Phosphate in the cytosol. Pyruvate carboxylase (EC 6.4.1.1), encoded by WP_027287075.1.
- NAD+ + Dihydrolipoamide → H+ + NADH + Lipoamide in the cytosol. Pyruvate dehydrogenase (dihydrolipoamide dehydrogenase) reversible (EC 1.8.1.4), encoded by WP_027287586.1 or WP_027288640.1 or WP_051432466.1.
- 2-Oxoglutarate + H+ + Lipoamide ⇌ CO2 + S Succinyldihydrolipoamide in the cytosol. Oxoglutarate dehydrogenase (lipoamide) (EC 1.2.4.2), encoded by WP_081728389.1.

Genes: WP_081728389.1, WP_027287075.1, WP_027287586.1, WP_027288640.1, WP_051432466.1